# Solute transport > carrier-mediated transport > TOC superfamily

Organism: Trochodendron aralioides
Source: MapMan bin assignment (PLAZA 5.0)

Solute transport > carrier-mediated transport > TOC superfamily > sugar efflux transporter (SWEET) (17):
TAR362G0232, TAR362G0322, TAR362G0582, TAR365G0264, TAR365G0587, TAR371G0413, TAR371G1080, TAR374G0288, TAR375G0683, TAR622G1024, TAR626G1250, TAR626G1365, TAR627G0174, TAR628G0612, TAR629G0111, TAR629G3398, TAR636G2417

Solute transport > carrier-mediated transport > TOC superfamily > transport protein (TSUP) (7):
TAR624G1371, TAR633G0393, TAR628G0794, TAR624G0380, TAR636G2441, TAR383G0316, TAR381G1383

Solute transport > carrier-mediated transport > TOC superfamily > transport protein (NiCoT) (3):
TAR376G0087 TAR381G0120 TAR625G0629

Identifier: 24.2.6
Parent bin: Solute transport > carrier-mediated transport
Child terms with annotated genes: Solute transport > carrier-mediated transport > TOC superfamily > sugar efflux transporter (SWEET) (17); Solute transport > carrier-mediated transport > TOC superfamily > transport protein (TSUP) (7); Solute transport > carrier-mediated transport > TOC superfamily > transport protein (NiCoT) (3)
